Organism: Strongyloides papillosus. Proteins placed by automatic annotation (unreviewed entries).

Sub-pathway: S-methyl-5-thio-alpha-D-ribose 1-phosphate from S-methyl-5'-thioadenosine (phosphorylase route)
Step 1 of 1: S-methyl-5'-thioadenosine phosphorylase (EC 2.4.2.28). Genes: A0A0N5BMN0
  S-methyl-5'-thioadenosine + phosphate = 5-(methylsulfanyl)-alpha-D-ribose 1-phosphate + adenine [RHEA:11852]

Sub-pathway: L-methionine from S-methyl-5-thio-alpha-D-ribose 1-phosphate
Step 1 of 6: S-methyl-5-thioribose-1-phosphate isomerase (EC 5.3.1.23). Genes: A0A0N5C2R4
  5-(methylsulfanyl)-alpha-D-ribose 1-phosphate = 5-(methylsulfanyl)-D-ribulose 1-phosphate [RHEA:19989]
Step 3 of 6: acireductone synthase (EC 3.1.3.77). Genes: A0A0N5B335
  5-methylsulfanyl-2,3-dioxopentyl phosphate + H2O = 1,2-dihydroxy-5-(methylsulfanyl)pent-1-en-3-one + phosphate [RHEA:21700]
Step 5 of 6: acireductone dioxygenase (Fe(2+)-requiring) (EC 1.13.11.54); acireductone dioxygenase (Ni(2+)-requiring) (EC 1.13.11.53). Genes: A0A0N5C7M0
  1,2-dihydroxy-5-(methylsulfanyl)pent-1-en-3-one + O2 = 4-methylsulfanyl-2-oxobutanoate + formate + 2 H(+) [RHEA:24504]
  1,2-dihydroxy-5-(methylsulfanyl)pent-1-en-3-one + O2 = 3-(methylsulfanyl)propanoate + CO + formate + 2 H(+) [RHEA:14161]

Pathway: L-methionine biosynthesis via salvage pathway (amino-acid biosynthesis) in Strongyloides papillosus.
